Organism: Bucorvus abyssinicus. Proteins placed by automatic annotation (unreviewed entries).

Other members. Genes: Pias1 (BUCABY_R09417, A0A7K4Y8I2), Pias2_0 (BUCABY_R09041, A0A7K4YPX8), Nsmce2 (BUCABY_R02439, A0A7K4YSC6), Pias2_1 (BUCABY_R04402, A0A7K4YW31), Pias4 (BUCABY_R03826, A0A7K4Z3A8)

Pathway: protein sumoylation (protein modification) in Bucorvus abyssinicus.
